Linoleic acid metabolism - Microcebus murinus (gray mouse lemur)
KEGG pathway mmur00591
Organism: Microcebus murinus (gray mouse lemur) (Eukaryotes > Animals > Mammals > Primates)
Genes are placed on KEGG's reference pathway by orthology. The organism may not use every step.
Class: Metabolism > Lipid metabolism

Reactions:
  Phosphatidylcholine => Linoleate. Phosphatidylcholine + H2O <=> 1-Acyl-sn-glycero-3-phosphocholine + Linoleate (R07064, EC 3.1.1.4). Catalysed by secretory phospholipase A2: PLA2G10 (105855233), PLA2G1B (105866973), PLA2G12B (105870160), PLA2G3 (105870951), PLA2G2F (105883982), PLA2G2D (105883984), PLA2G2A (105883985), PLA2G2E (105883986), PLA2G2C (105884000), PLA2G5 (105884002), PLA2G12A (109730119); phospholipase B1, membrane-associated: PLB1 (105884436); cytosolic phospholipase A2: PLA2G4A (105855508), PLA2G4B (105872489), PLA2G4E (105872491), PLA2G4F (105872495), PLA2G4D (105872576); calcium-independent phospholipase A2: PLA2G6 (105858610); HRAS-like suppressor 3: PLAAT2 (105878449), 105878652.
  Linoleate => (9Z,11E)-(13S)-13-Hydroperoxyoctadeca-9,11-dienoic acid. Linoleate + Oxygen <=> (9Z,11E)-(13S)-13-Hydroperoxyoctadeca-9,11-dienoic acid (R03626, EC 1.13.11.33). Catalysed by arachidonate 15-lipoxygenase: ALOX15 (105879207), 105879210.
  Linoleate => 9(10)-EpOME. Linoleate + Oxygen + NADPH + H+ <=> 9(10)-EpOME + NADP+ + H2O (R07055, EC 1.14.14.1, 1.14.14.-). Catalysed by cytochrome P450 family 1 subfamily A2: CYP1A2 (105854822); cytochrome P450 family 2 subfamily C: CYP2C76 (105872488), CYP2C23 (105873460); cytochrome P450 family 2 subfamily E1: CYP2E1 (105861495); cytochrome P450 family 2 subfamily J: CYP2J90P (105882596); cytochrome P450 family 3 subfamily A: 105868221, 105868329, 109729598; cytochrome P450 family 3 subfamily A4: CYP3A211 (105868328), CYP3A5 (105868331).
  Linoleate => 12(13)-EpOME. Linoleate + Oxygen + NADPH + H+ <=> 12(13)-EpOME + NADP+ + H2O (R07056, EC 1.14.14.1, 1.14.14.-). Catalysed by cytochrome P450 family 1 subfamily A2: CYP1A2; cytochrome P450 family 2 subfamily C: CYP2C76, CYP2C23; cytochrome P450 family 2 subfamily E1: CYP2E1; cytochrome P450 family 2 subfamily J: CYP2J90P; cytochrome P450 family 3 subfamily A: 105868221, 105868329, 109729598; cytochrome P450 family 3 subfamily A4: CYP3A211, CYP3A5.
